Organism: Helianthus annuus
Source: MapMan bin assignment (PLAZA 5.0)

Genes assigned to this bin (2):
- HanXRQChr14g0433041
- HanXRQChr12g0357371

MapMan bin: Chromatin organisation > nucleosome remodeling > CHD chromatin remodeling activities > CHD1-type chromatin remodeling factor (CHR5)
Identifier: 12.4.7.1
Parent bin: Chromatin organisation > nucleosome remodeling > CHD chromatin remodeling activities
